# Coenzyme metabolism > tetrapyrrol biosynthesis > uroporphyrinogen III formation > porphobilinogen synthase

Organism: Actinidia chinensis
Source: MapMan bin assignment (PLAZA 5.0)

Genes assigned to this bin (1):
- Actinidia29473

Identifier: 7.12.2.1
Parent bin: Coenzyme metabolism > tetrapyrrol biosynthesis > uroporphyrinogen III formation
